beta-Alanine metabolism in Enterobacter quasimori
Subsystem of 2838947.3 (emmamglass/ProbioticsAndWomensHealth), a genome-scale metabolic model of Enterobacter quasimori. It holds 10 reactions and 12 genes.
The model file names no subsystems; reactions are grouped by the subsystem or pathway that their identifiers have in BiGG, VMH, KEGG or MetaCyc, so a group may be only a fragment of its pathway.
Gene identifiers with a prefix, such as lni:CWR52_01825, appear to be sequence matches in KEGG and can belong to other species.

1. 3-Hydroxypropionyl-CoA hydro-lyase (rxn32064_c), EC 4.2.1.116, 4.2.1.17
   3-Hydroxypropanoyl-CoA <=> Acrylyl-CoA + H2O  (cytosol)
   Genes: lni:CWR52_01825 or ern:BFV67_21090 or lni:CWR52_19290 or dex:HWD60_13890

2. Propanoyl-Coa:(Acceptor) 2,3-Oxidoreductase (rxn32155_c), EC 1.3.99.3
   FADH2 + Acrylyl-CoA => FAD + Propionyl-CoA  (cytosol)
   Genes: rop:ROP_26640

3. L-Aspartate 1-Carboxy-Lyase (Beta-Alanine-Forming) (rxn00346_c), EC 4.1.1.11, 4.1.1.15
   L-Aspartate + H+ => beta-Alanine + CO2  (cytosol)
   Genes: enc:ECL_00943

4. 3-aminopropanal:NAD+ oxidoreductase (rxn31895_c), EC 1.2.1.-, 1.2.1.19, 1.2.1.3
   H2O + NAD + 3-Aminopropanal <=> NADH + 2 H+ + beta-Alanine  (cytosol)
   Genes: lni:CWR52_09385

5. 3-Aminopropanoate:2-oxoglutarate aminotransferase (rxn28267_c), EC 2.6.1.19, 2.6.1.55
   2-Oxoglutarate + beta-Alanine <=> L-Glutamate + 3-Oxopropanoate  (cytosol)
   Genes: eclx:LI66_21235

6. 3-Oxopropanoate:NAD+ oxidoreductase (decarboxylating, (rxn23817_c), EC 1.2.1.18, 1.2.1.27
   NAD + CoA + 3-Oxopropanoate <=> NADH + CO2 + Acetyl-CoA  (cytosol)
   Genes: lni:CWR52_18620

7. 3-Oxopropanoate:NADP+ oxidoreductase (decarboxylating, (rxn37807_c), EC 1.2.1.18
   NADP + CoA + 3-Oxopropanoate <=> NADPH + CO2 + Acetyl-CoA  (cytosol)
   Genes: lni:CWR52_18620

8. Pantoate:Beta-Alanine Ligase (Amp-Forming) (rxn35352_c), EC 6.3.2.1
   ATP + beta-Alanine + Pantoate => PPi + AMP + 2 H+ + PAN  (cytosol)
   Genes: eau:DI57_14705

9. Primary-Amine Oxidase (rxn33822_c), EC 1.4.3.21, 1.4.3.22, 1.4.3.6
   1,3-Propanediamine + H2O + O2 => 3-Aminopropanal + NH3 + H2O2  (cytosol)
   Genes: eau:DI57_08545

10. Malonyl-CoA Decarboxylase (rxn32740_c), EC 4.1.1.9
   H+ + Malonyl-CoA => CO2 + Acetyl-CoA  (cytosol)
   Genes: sme:SMa0151